# Glycerophospholipid metabolism - Xylanibacter ruminicola
KEGG pathway pru00564
Organism: Xylanibacter ruminicola (Prokaryotes > Bacteria > Bacteroidota > Xylanibacter)
Derived from the reference map by orthology, which does not show that the pathway is active here.
Class: Metabolism > Lipid metabolism

Phosphatidylethanolamine (PE) biosynthesis, PA => PS => PE (module M00093, complete in this genome):
(1) Phosphatidate => CDP-diacylglycerol. CTP + Phosphatidate <=> Diphosphate + CDP-diacylglycerol (R01799, EC 2.7.7.41). Catalysed by phosphatidate cytidylyltransferase: cdsA (PRU_0045).
(2) CDP-diacylglycerol => Phosphatidylserine. CDP-diacylglycerol + L-Serine <=> CMP + Phosphatidylserine (R01800, EC 2.7.8.8). Catalysed by CDP-diacylglycerol---serine O-phosphatidyltransferase: PRU_1894.
(3) Phosphatidylserine => Phosphatidylethanolamine. Phosphatidylserine <=> Phosphatidylethanolamine + CO2 (R02055, EC 4.1.1.65). Catalysed by phosphatidylserine decarboxylase: psd (PRU_1895).

Further reactions:
- sn-Glycerol 3-phosphate <=> Glycerone phosphate. sn-Glycerol 3-phosphate + NAD+ <=> Glycerone phosphate + NADH + H+ (R00842, EC 1.1.1.94). Catalysed by glycerol-3-phosphate dehydrogenase (NAD(P)+): PRU_1692.
- 1-Acyl-sn-glycerol 3-phosphate => Phosphatidate. Phosphatidate + CoA <=> 1-Acyl-sn-glycerol 3-phosphate + Acyl-CoA (R02241, EC 2.3.1.51). Catalysed by 1-acyl-sn-glycerol-3-phosphate acyltransferase: PRU_1611.
- sn-Glycerol 3-phosphate <=> Glycerone phosphate. sn-Glycerol 3-phosphate + NADP+ <=> Glycerone phosphate + NADPH + H+ (R00844, EC 1.1.1.94). Catalysed by glycerol-3-phosphate dehydrogenase (NAD(P)+): PRU_1692.
- Phosphatidylglycerophosphate => Phosphatidylglycerol. Phosphatidylglycerophosphate + H2O <=> Phosphatidylglycerol + Orthophosphate (R02029, EC 3.1.3.27). Catalysed by phosphatidylglycerophosphatase C: PRU_2542.
- Phosphatidylglycerol => Cardiolipin. 2 Phosphatidylglycerol <=> Cardiolipin + Glycerol (R07390, EC 2.7.8.-). Catalysed by cardiolipin synthase A/B: PRU_1994, PRU_1629.

Modules complete in this genome:
- Phosphatidylethanolamine (PE) biosynthesis, PA => PS => PE (M00093)
